1-deoxy-D-xylulose 5-phosphate biosynthesis in Pseudoalteromonas ulvae

Class: Metabolic intermediate biosynthesis. Proteins placed by automatic annotation (unreviewed entries).

Sub-pathway: 1-deoxy-D-xylulose 5-phosphate from D-glyceraldehyde 3-phosphate and pyruvate
Step 1 of 1: 1-deoxy-D-xylulose-5-phosphate synthase (EC 2.2.1.7). Genes: dxs (B1199_12645, A0A244CQJ4)
  D-glyceraldehyde 3-phosphate + pyruvate + H(+) = 1-deoxy-D-xylulose 5-phosphate + CO2 [RHEA:12605]
